L-ornithine biosynthesis II in Chlorella ohadii
Subsystem of Chlorella Ohadii GEM (fayazsoleymani/c_ohadii_GEM), a genome-scale metabolic model of Chlorella ohadii. It holds 3 reactions and 3 genes.

reaction | equation | compartment | EC | gene rule | PMID
phenylalanine hydroxylase | FORMYL-THF-GLU-N + L-phenylalanine + oxygen -> CPD-14931 + L-tyrosine | mitochondrion | 1.14.16.1 | KAI7840231.1 | -
protoporphyrinogen IX oxidase;protoporphyrinogen oxidase | 3 oxygen + protoporphyrinogen IX -> protoporphyrin IX + 3 hydrogen peroxide | chloroplast | 1.3.3.4 | KAI7846431.1 or KAI7846430.1 | -
tRXN_DEHYDROQUINATE_ch_cy | 3-dehydroquinate [chloroplast] -> 3-dehydroquinate [cytoplasm] | several | - | - | -

Genes: KAI7840231.1, KAI7846431.1, KAI7846430.1